Organism: Aureobasidium melanogenum CBS 110374. Proteins placed by automatic annotation (unreviewed entries).

Member: enoyl-CoA hydratase 2 (EC 4.2.1.119); (3R)-hydroxyacyl-CoA dehydrogenase (EC 1.1.1.n12). Genes: M437DRAFT_87208 (A0A074VLM3)
  a (3R)-3-hydroxyacyl-CoA = a (2E)-enoyl-CoA + H2O [RHEA:26526]
  a (3R)-3-hydroxyacyl-CoA + NAD(+) = a 3-oxoacyl-CoA + NADH + H(+) [RHEA:32711]
Other members. Genes: M437DRAFT_42730 (A0A074VX53)

Pathway: fatty acid beta-oxidation (lipid metabolism) in Aureobasidium melanogenum CBS 110374.
